Pathway: Phototransduction - Cinclus cinclus (white-throated dipper)
KEGG pathway ccic04744
Organism: Cinclus cinclus (white-throated dipper) (Eukaryotes > Animals > Birds > Passeriformes)
Derived from the reference map by orthology, which does not show that the pathway is active here.
Only part of this genome's gene assignments is listed here.
Class: Organismal Systems > Sensory system

[Interactions and regulation (reference wiring, genes placed by orthology)]
- Key: -> activation, -| inhibition, => induced expression, =| repressed expression, --- binding, -+- dissociation, ..> indirect effect, -/- lost interaction, ... state change.
- Calcium cation --- GUCA1A group (GUCA1A, GUCA1B, GUCA1C, 134043335 [GUCA1])
- GUCA1A group -| GUCY2D/GUCY2F
- GUCY2D/GUCY2F -> 3',5'-Cyclic GMP
- Calcium cation --- CALM2/CALM1/134043293 [CALM]
- CALM2/CALM1/134043293 [CALM] -| CNGA1/CNGB1
- 3',5'-Cyclic GMP --- CNGA1/CNGB1
- GRK7 -| RHO/134054194 [RHO] (phosphorylation)
- RHO/134054194 [RHO] -> GNAT1/GNAT2/GNB1
- GNAT1/GNAT2/GNB1 -> PDE6B/PDE6G
- SAG -| RHO/134054194 [RHO]
- RGS9 -| GNAT1/GNAT2/GNB1
- Magnesium cation --- GUCA1A group
- GUCA1A group -> GUCY2D/GUCY2F
- RHO/134054194 [RHO] --- 11-cis-Retinal
- Retinal --- RHO/134054194 [RHO]
- 3',5'-Cyclic GMP -+- CNGA1/CNGB1

[Genes]
- GRK7 (134047719): (RefSeq) rhodopsin kinase GRK7 [K00909; EC 2.7.11.14]
- CALM2 (134042664): calmodulin [K02183]
- 134043293: calmodulin [K02183]
- CALM1 (134045631): calmodulin [K02183]
- RHO (134048943): rhodopsin [K04250]
- 134054194: rhodopsin [K04250]
- GNB1 (134052881): guanine nucleotide-binding protein G(I)/G(S)/G(T) subunit beta-1 [K04536]
- GNAT1 (134048715): guanine nucleotide-binding protein G(t) subunit alpha 1/2 [K04631]
- GNAT2 (134054179): guanine nucleotide-binding protein G(t) subunit alpha 1/2 [K04631]
- CNGA1 (134044324): cyclic nucleotide gated channel alpha 1 [K04948]
- CNGB1 (134048492): cyclic nucleotide gated channel beta 1 [K04952]
- 134043335: guanylate cyclase activator 1 [K08328]
- GUCA1A (134054061): guanylate cyclase activator 1 [K08328]
- GUCA1B (134054062): guanylate cyclase activator 1 [K08328]
- GUCA1C (134055619): guanylate cyclase activator 1 [K08328]
- GUCY2D (134055727): (RefSeq) retinal guanylyl cyclase 1 [K12321; EC 4.6.1.2]
- GUCY2F (134056873): (RefSeq) LOW QUALITY PROTEIN: retinal guanylyl cyclase 2 [K12322; EC 4.6.1.2]
- SLC24A1 (134049077): solute carrier family 24 (sodium/potassium/calcium exchanger), member 1 [K13749]
- PDE6B (134056183): (RefSeq) rod cGMP-specific 3',5'-cyclic phosphodiesterase subunit beta [K13756; EC 3.1.4.35]
- PDE6G (134052084): retinal rod rhodopsin-sensitive cGMP 3',5'-cyclic phosphodiesterase subunit gamma [K13759]
- RGS9 (134051936): regulator of G-protein signaling 9 [K13765]
- SAG (134047971): S-arrestin [K19627]
